Organism: Oryza sativa ssp. indica
Source: MapMan bin assignment (PLAZA 5.0)

Genes assigned to this bin (1):
- OsR498G0511428100.01

MapMan bin: RNA biosynthesis > organelle machinery > RNA polymerase activities > plastid-encoded RNA polymerase (PEP) complex > essential co-factor components > component PAP7/TAC14
Identifier: 15.6.1.2.2.7
Parent bin: RNA biosynthesis > organelle machinery > RNA polymerase activities > plastid-encoded RNA polymerase (PEP) complex > essential co-factor components
